Pentose and glucuronate interconversion in Halosimplex rubrum

Class: Carbohydrate metabolism. Proteins placed by automatic annotation (unreviewed entries).

Member: glucuronate isomerase (EC 5.3.1.12). Genes: uxaC (HZS55_16645, A0A7D5P246)
  D-glucuronate = D-fructuronate [RHEA:13049]
